CDP-diacylglycerol biosynthesis in Grifola frondosa

Class: Phospholipid metabolism. Proteins placed by automatic annotation (unreviewed entries).

Sub-pathway: CDP-diacylglycerol from sn-glycerol 3-phosphate
Step 3 of 3: phosphatidate cytidylyltransferase (EC 2.7.7.41). Genes: A0H81_09212 (A0A1C7M1E7), A0H81_04261 (A0A1C7MFD2)
  a 1,2-diacyl-sn-glycero-3-phosphate + CTP + H(+) = a CDP-1,2-diacyl-sn-glycerol + diphosphate [RHEA:16229]

Not placed at a step:
Other members. Genes: A0H81_08431 (A0A1C7M864)
